MapMan bin: Photosynthesis > photophosphorylation > photosystem II > photosynthetic acclimation > thylakoid grana stacking > regulatory factor (RIQ)
Species: Cucumis sativus L.
Database: MapMan bin assignment (PLAZA 5.0)
Identifier: 1.1.1.5.4.1
Parent bin: Photosynthesis > photophosphorylation > photosystem II > photosynthetic acclimation > thylakoid grana stacking

Genes assigned to this bin (2):
- CsaV3_1G007920
- CsaV3_1G006050
